Nicotinate and nicotinamide metabolism - Paenibacillus thiaminolyticus
KEGG pathway pthi00760
Organism: Paenibacillus thiaminolyticus (Prokaryotes > Bacteria > Bacilli > Paenibacillus)
Derived from the reference map by orthology, which does not show that the pathway is active here.
Only part of this genome's gene assignments is listed here.
Class: Metabolism > Metabolism of cofactors and vitamins

NAD biosynthesis, aspartate => quinolinate => NAD (module M00115, complete in this genome):
1. L-Aspartate => Iminoaspartate. L-Aspartate + Oxygen <=> Iminoaspartate + Hydrogen peroxide (R00481, EC 1.4.3.16). Catalysed by L-aspartate oxidase: nadB (NDS46_00320).
2. Iminoaspartate => Quinolinate. Quinolinate + 2 H2O + Orthophosphate <=> Iminoaspartate + Glycerone phosphate (R04292, EC 2.5.1.72). Catalysed by quinolinate synthase: nadA (NDS46_00315).
3. Quinolinate => Nicotinate D-ribonucleotide. Nicotinate D-ribonucleotide + Diphosphate + CO2 <=> Quinolinate + 5-Phospho-alpha-D-ribose 1-diphosphate (R03348, EC 2.4.2.19). Catalysed by nicotinate-nucleotide pyrophosphorylase (carboxylating): nadC (NDS46_00325).
4. Nicotinate D-ribonucleotide <=> Deamino-NAD+. ATP + Nicotinate D-ribonucleotide <=> Diphosphate + Deamino-NAD+ (R03005, EC 2.7.7.18). Catalysed by nicotinate-nucleotide adenylyltransferase: NDS46_08895.
5. Deamino-NAD+ => NAD+. ATP + Deamino-NAD+ + Ammonia <=> AMP + Diphosphate + NAD+ (R00189, EC 6.3.1.5). Catalysed by NAD+ synthase: nadE (NDS46_02740).

Further reactions:
- Succinate semialdehyde => Succinate. Succinate semialdehyde + NAD+ + H2O <=> Succinate + NADH + H+ (R00713, EC 1.2.1.16). Catalysed by succinate-semialdehyde dehydrogenase / glutarate-semialdehyde dehydrogenase: NDS46_05010.
- Succinate semialdehyde => Succinate. Succinate semialdehyde + NADP+ + H2O <=> Succinate + NADPH + H+ (R00714, EC 1.2.1.16, 1.2.1.79). Catalysed by succinate-semialdehyde dehydrogenase / glutarate-semialdehyde dehydrogenase: NDS46_05010.
- Methylitaconate <=> 2,3-Dimethylmaleate (R03070, EC 5.3.3.6). Catalysed by methylitaconate Delta-isomerase: NDS46_06825.
- Nicotinate D-ribonucleotide <=> Nicotinate. Nicotinate D-ribonucleotide + Diphosphate + ADP + Orthophosphate <=> Nicotinate + 5-Phospho-alpha-D-ribose 1-diphosphate + ATP + H2O + H+ (R01724, EC 6.3.4.21). Catalysed by nicotinate phosphoribosyltransferase: NDS46_11155.
- Nicotinate D-ribonucleotide => Nicotinate D-ribonucleoside. Nicotinate D-ribonucleotide + H2O <=> Nicotinate D-ribonucleoside + Orthophosphate (R03346, EC 3.1.3.5). Catalysed by 5'-nucleotidase: NDS46_16470; 5'-nucleotidase / UDP-sugar diphosphatase: NDS46_23675.
- Nicotinate D-ribonucleoside <=> Nicotinate. Nicotinate D-ribonucleoside + Orthophosphate <=> Nicotinate + alpha-D-Ribose 1-phosphate + H+ (R02295, EC 2.4.2.1). Catalysed by purine-nucleoside phosphorylase: NDS46_18165; purine-nucleoside phosphorylase: deoD (NDS46_04535), deoD (NDS46_21535), deoD (NDS46_23665).
- Nicotinamide D-ribonucleotide <=> NAD+. ATP + Nicotinamide D-ribonucleotide <=> Diphosphate + NAD+ (R00137, EC 2.7.7.18). Catalysed by nicotinate-nucleotide adenylyltransferase: NDS46_08895.
- NAD+ => NADP+. ATP + NAD+ <=> ADP + NADP+ (R00104, EC 2.7.1.23). Catalysed by NAD+ kinase: NDS46_06360.
- NAD+ => Nicotinamide. NAD+ + Histone N6-acetyl-L-lysine + H2O <=> Nicotinamide + Histone-L-lysine + O-Acetyl-ADP-ribose + H+ (R10633, EC 2.3.1.286). Catalysed by NAD-dependent protein deacetylase/lipoamidase: NDS46_08320.
- NAD+ => Nicotinamide. NAD+ + Protein N6-acetyl-L-lysine + H2O <=> Nicotinamide + Protein lysine + O-Acetyl-ADP-ribose + H+ (R10634, EC 2.3.1.286). Catalysed by NAD-dependent protein deacetylase/lipoamidase: NDS46_08320.
- Nicotinamide D-ribonucleotide <=> Nicotinamide. Nicotinamide D-ribonucleotide + Diphosphate <=> Nicotinamide + 5-Phospho-alpha-D-ribose 1-diphosphate (R01271, EC 2.4.2.12). Catalysed by nicotinamide phosphoribosyltransferase: NDS46_30640.
- Nicotinamide D-ribonucleotide => Nicotinamide-beta-riboside. Nicotinamide D-ribonucleotide + H2O <=> Nicotinamide-beta-riboside + Orthophosphate (R02323, EC 3.1.3.5). Catalysed by 5'-nucleotidase: NDS46_16470; 5'-nucleotidase / UDP-sugar diphosphatase: NDS46_23675.
- Nicotinamide-beta-riboside <=> Nicotinamide. Nicotinamide-beta-riboside + Orthophosphate <=> Nicotinamide + alpha-D-Ribose 1-phosphate (R02294, EC 2.4.2.1). Catalysed by purine-nucleoside phosphorylase: NDS46_18165; purine-nucleoside phosphorylase: deoD.

Modules complete in this genome:
- NAD biosynthesis, aspartate => quinolinate => NAD (M00115)
